A KEGG organism pathway
Organism: Acinetobacter lactucae (Prokaryotes > Bacteria > other Gammaproteobacteria > Acinetobacter)
The steps and any description are KEGG's general ones. This genome's genes are matched to them by orthology.

Genes:
* OTEC02_06550: poly-beta-1,6 N-acetyl-D-glucosamine synthase [K11936; EC 2.4.1.-]
* OTEC02_14185: poly-beta-1,6 N-acetyl-D-glucosamine synthase [K11936; EC 2.4.1.-]
* OTEC02_06555: poly-beta-1,6-N-acetyl-D-glucosamine biosynthesis protein PgaD [K11937]
* OTEC02_10830: serine acetyltransferase [K00640; EC 2.3.1.30]
* OTEC02_11120: serine acetyltransferase [K00640; EC 2.3.1.30]

The pathway described above: Exopolysaccharide biosynthesis - Acinetobacter lactucae
KEGG pathway alc00543
Class: Metabolism > Glycan biosynthesis and metabolism
